Organism: Cisticola juncidis. Proteins placed by automatic annotation (unreviewed entries).

Member: protein xylosyltransferase (EC 2.4.2.26). Genes: Xylt2 (CISJUN_R04388, A0A7L1QLB5)
  L-seryl-[protein] + UDP-alpha-D-xylose = 3-O-(beta-D-xylosyl)-L-seryl-[protein] + UDP + H(+) [RHEA:50192]

Pathway: chondroitin sulfate biosynthesis (glycan metabolism) in Cisticola juncidis.
